Galactose metabolism in Vibrio ouci

Class: Carbohydrate metabolism. Proteins placed by automatic annotation (unreviewed entries).

Member: galactokinase (EC 2.7.1.6). Genes: galK (ELS82_19175, A0A4Y8WBV8)
  alpha-D-galactose + ATP = alpha-D-galactose 1-phosphate + ADP + H(+) [RHEA:13553]
Member: UDP-glucose--hexose-1-phosphate uridylyltransferase (EC 2.7.7.12). Genes: ELS82_19170 (A0A4Y8WB54)
  alpha-D-galactose 1-phosphate + UDP-alpha-D-glucose = alpha-D-glucose 1-phosphate + UDP-alpha-D-galactose [RHEA:13989]
Member: UDP-glucose 4-epimerase (EC 5.1.3.2). Genes: galE (ELS82_19165, A0A4Y8WBP0), galE (ELS82_05960, A0A4Y8WIE4)
  UDP-alpha-D-glucose = UDP-alpha-D-galactose [RHEA:22168]
